Organism: Methylorubrum rhodinum. Proteins placed by automatic annotation (unreviewed entries).

Sub-pathway: 5-phospho-alpha-D-ribose 1-diphosphate from D-ribose 5-phosphate (route I)
Step 1 of 1: ribose-phosphate diphosphokinase (EC 2.7.6.1). Genes: prs (HNR00_004783, A0A840ZP59)
  D-ribose 5-phosphate + ATP = 5-phospho-alpha-D-ribose 1-diphosphate + AMP + H(+) [RHEA:15609]

Not placed at a step:
Member: phosphopentomutase (EC 5.4.2.7). Genes: deoB (HNR00_004606, A0A840ZP64)
  2-deoxy-alpha-D-ribose 1-phosphate = 2-deoxy-D-ribose 5-phosphate [RHEA:27658]
  alpha-D-ribose 1-phosphate = D-ribose 5-phosphate [RHEA:18793]

Pathway: 5-phospho-alpha-D-ribose 1-diphosphate biosynthesis (metabolic intermediate biosynthesis) in Methylorubrum rhodinum.
